XMP biosynthesis via de novo pathway in Corynebacterium riegelii

Class: Purine metabolism. Proteins placed by automatic annotation (unreviewed entries).

Sub-pathway: XMP from IMP
Step 1 of 1: IMP dehydrogenase (EC 1.1.1.205). Genes: guaB (AK829_07700, A0A0K1RCX9)
  IMP + NAD(+) + H2O = XMP + NADH + H(+) [RHEA:11708]
